MapMan bin: Protein biosynthesis > ribosome biogenesis > large ribosomal subunit (LSU) > LSU proteome > component RPL19
Species: Aquilegia oxysepala
Database: MapMan bin assignment (PLAZA 5.0)
Identifier: 17.1.2.1.20
Parent bin: Protein biosynthesis > ribosome biogenesis > large ribosomal subunit (LSU) > LSU proteome

Genes assigned to this bin (3):
- Aqoxy293s001
- Aqoxy2G02887
- Aqoxy5G00796
